Gut microbiome atlas model msp_0435: Glycerophospholipid metabolism
Organism: unclassified Oscillibacter (metagenomic species pangenome msp_0435)
8 reactions.
The model file names no subsystems; reactions are grouped by the subsystem or pathway that their identifiers have in BiGG, VMH, KEGG or MetaCyc, so a group may be only a fragment of its pathway.

reaction | equation | compartment | EC | gene rule | PMID
rxn00611: sn-Glycerol-3-phosphate:NAD+ 2-oxidoreductase | NADH + H+ + Glycerone-phosphate => NAD + Glycerol-3-phosphate | cytosol | 1.1.1.8, 1.1.1.94, 1.1.1.261 | - | -
rxn00758: sn-Glycero-3-phosphocholine glycerophosphohydrolase | H2O + Glycerophosphocholine => Glycerol-3-phosphate + Choline | cytosol | 3.1.4.2, 3.1.4.46 | - | -
rxn01073: sn-Glycero-3-phosphoethanolamine glycerophosphohydrolase | H2O + Glycerophosphoethanolamine => Glycerol-3-phosphate + Aminoethanol | cytosol | 3.1.4.2, 3.1.4.46 | - | -
rxn06043: CTP:phosphatidate cytidyltransferase | CTP + 1,2-diacyl-sn-glycerol 3-phosphate <=> PPi + CDP-diacylglycerol | cytosol | 2.7.7.41 | - | -
rxn07267: cardiolipin synthase | 2 Phosphatidylglycerol <=> Glycerol + Cardiolipin | cytosol | 2.7.8.- | - | -
rxn01478: S-Adenosyl-L-methionine:ethanolamine-phosphate N-methyltransferase | S-Adenosyl-L-methionine + Phosphoethanolamine => S-Adenosyl-homocysteine + H+ + N-Methylethanolamine phosphate | cytosol | 2.1.1.103 | - | -
rxn04682: S-Adenosyl-L-methionine:phosphodimethylethanolamine | S-Adenosyl-homocysteine + H+ + Phosphocholine => S-Adenosyl-L-methionine + Phosphodimethylethanolamine | cytosol | 2.1.1.103 | - | -
rxn04681: S-Adenosyl-L-methionine:methylethanolamine phosphate | S-Adenosyl-L-methionine + N-Methylethanolamine phosphate => S-Adenosyl-homocysteine + H+ + Phosphodimethylethanolamine | cytosol | 2.1.1.103 | - | -